Organism: Geodermatophilus ruber. Proteins placed by automatic annotation (unreviewed entries).

Other members. Genes: pafA (SAMN04488085_103208, A0A1I4BX55)

Pathway: protein pupylation (protein modification) in Geodermatophilus ruber.
